Tetrahydrofolate interconversion in Leptothrix cholodnii SP-6

Class: One-carbon metabolism. Proteins placed by automatic annotation (unreviewed entries).

Member: methylenetetrahydrofolate reductase (NADH) (EC 1.5.1.54); methylenetetrahydrofolate reductase [NAD(P)H] (EC 1.5.1.20). Genes: Lcho_0117 (B1Y645)
  (6S)-5-methyl-5,6,7,8-tetrahydrofolate + NAD(+) = (6R)-5,10-methylene-5,6,7,8-tetrahydrofolate + NADH + H(+) [RHEA:19821]
Member: methenyltetrahydrofolate cyclohydrolase (EC 3.5.4.9); methylenetetrahydrofolate dehydrogenase (NADP(+)) (EC 1.5.1.5). Genes: folD (Lcho_1643, B1XXC9), folD (Lcho_0175, B1Y6X2)
  (6R)-5,10-methenyltetrahydrofolate + H2O = (6R)-10-formyltetrahydrofolate + H(+) [RHEA:23700]
  (6R)-5,10-methylene-5,6,7,8-tetrahydrofolate + NADP(+) = (6R)-5,10-methenyltetrahydrofolate + NADPH [RHEA:22812]
